UDP-alpha-D-glucuronate biosynthesis in Paracoccus isoporae

Class: Nucleotide-sugar biosynthesis. Proteins placed by automatic annotation (unreviewed entries).

Sub-pathway: UDP-alpha-D-glucuronate from UDP-alpha-D-glucose
Step 1 of 1: UDP-glucose 6-dehydrogenase (EC 1.1.1.22). Genes: SAMN05421538_101567 (A0A1G6UK12)
  UDP-alpha-D-glucose + 2 NAD(+) + H2O = UDP-alpha-D-glucuronate + 2 NADH + 3 H(+) [RHEA:23596]
